A KEGG organism pathway
Organism: Pseudoxanthomonas mexicana (Prokaryotes > Bacteria > other Gammaproteobacteria > Pseudoxanthomonas)
Genes are placed on KEGG's reference pathway by orthology. The organism may not use every step.

Reactions:
- O-1-Alk-1-enyl-2-acyl-sn-glycero-3-phosphoethanolamine => 1-(1-Alkenyl)-sn-glycero-3-phosphoethanolamine. O-1-Alk-1-enyl-2-acyl-sn-glycero-3-phosphoethanolamine + H2O <=> 1-(1-Alkenyl)-sn-glycero-3-phosphoethanolamine + Carboxylate (R07379, EC 3.1.1.4). Catalysed by phospholipase A1/A2: H4W19_06260.
- 1-Radyl-2-acyl-sn-glycero-3-phosphocholine => 1-Organyl-2-lyso-sn-glycero-3-phosphocholine. 1-Radyl-2-acyl-sn-glycero-3-phosphocholine + H2O <=> 1-Organyl-2-lyso-sn-glycero-3-phosphocholine + Carboxylate (R07387, EC 3.1.1.4). Catalysed by phospholipase A1/A2: H4W19_06260.

Name of this pathway: Ether lipid metabolism - Pseudoxanthomonas mexicana
KEGG pathway pmex00565
Class: Metabolism > Lipid metabolism
